Tricarboxylic acid cycle in Nonomuraea soli

Class: Carbohydrate metabolism. Proteins placed by automatic annotation (unreviewed entries).

Sub-pathway: (S)-malate from fumarate
Step 1 of 1: fumarate hydratase (EC 4.2.1.2). Genes: fumC (HNR30_007067, A0A7W0CQX5)
  (S)-malate = fumarate + H2O [RHEA:12460]

Sub-pathway: isocitrate from oxaloacetate
Step 1 of 2: citrate synthase (unknown stereospecificity) (EC 2.3.3.16); citrate (Si)-synthase (EC 2.3.3.1). Genes: HNR30_003751 (A0A7W0CK33)
  oxaloacetate + acetyl-CoA + H2O = citrate + CoA + H(+) [RHEA:16845]
Step 2 of 2: aconitate hydratase (EC 4.2.1.3). Genes: HNR30_005844 (A0A7W0HT02)
  citrate = D-threo-isocitrate [RHEA:10336]

Sub-pathway: succinyl-CoA from 2-oxoglutarate (dehydrogenase route)
Step 1 of 1: dihydrolipoyllysine-residue succinyltransferase (EC 2.3.1.61); oxoglutarate dehydrogenase (succinyl-transferring) (EC 1.2.4.2). Genes: HNR30_005596 (A0A7W0HSP8)
  N(6)-[(R)-dihydrolipoyl]-L-lysyl-[protein] + succinyl-CoA = N(6)-[(R)-S(8)-succinyldihydrolipoyl]-L-lysyl-[protein] + CoA [RHEA:15213]
  N(6)-[(R)-lipoyl]-L-lysyl-[protein] + 2-oxoglutarate + H(+) = N(6)-[(R)-S(8)-succinyldihydrolipoyl]-L-lysyl-[protein] + CO2 [RHEA:12188]

Sub-pathway: succinate from succinyl-CoA (ligase route)
Step 1 of 1: succinate--CoA ligase (ADP-forming) (EC 6.2.1.5); succinate--CoA ligase (GDP-forming) (EC 6.2.1.4). Genes: sucD (HNR30_008711, A0A7W0CU80), sucC (HNR30_008710, A0A7W0CUB7), sucC (HNR30_000500, A0A7W0HMV5), sucD (HNR30_000501, A0A7W0HN55)
  succinate + ATP + CoA = succinyl-CoA + ADP + phosphate [RHEA:17661]
  GTP + succinate + CoA = succinyl-CoA + GDP + phosphate [RHEA:22120]

Not placed at a step:
Other members. Genes: HNR30_006137 (A0A7W0CP94), HNR30_006755 (A0A7W0CQA4), HNR30_007988 (A0A7W0CSM8), HNR30_008479 (A0A7W0HVD6)
